Organism: Halorarum salinum. Proteins placed by automatic annotation (unreviewed entries).

Sub-pathway: (S)-malate from fumarate
Step 1 of 1: fumarate hydratase (EC 4.2.1.2). Genes: fumC (HUG12_12850, A0A7D5QGX8)
  (S)-malate = fumarate + H2O [RHEA:12460]

Sub-pathway: isocitrate from oxaloacetate
Step 1 of 2: citrate synthase (unknown stereospecificity) (EC 2.3.3.16); citrate (Si)-synthase (EC 2.3.3.1). Genes: HUG12_00265 (A0A7D5Q7I5), HUG12_19340 (A0A7D5QG19)
  oxaloacetate + acetyl-CoA + H2O = citrate + CoA + H(+) [RHEA:16845]

Sub-pathway: succinate from succinyl-CoA (ligase route)
Step 1 of 1: succinate--CoA ligase (ADP-forming) (EC 6.2.1.5); succinate--CoA ligase (GDP-forming) (EC 6.2.1.4). Genes: sucC (HUG12_07470, A0A7D5L9T6), sucD (HUG12_07465, A0A7D5L9Y2)
  succinate + ATP + CoA = succinyl-CoA + ADP + phosphate [RHEA:17661]
  GTP + succinate + CoA = succinyl-CoA + GDP + phosphate [RHEA:22120]

Pathway: tricarboxylic acid cycle (carbohydrate metabolism) in Halorarum salinum.
